# Protein biosynthesis > ribosome biogenesis > small ribosomal subunit (SSU) > SSU proteome > component RPS7

Organism: Eragrostis curvula
Source: MapMan bin assignment (PLAZA 5.0)

Genes assigned to this bin (5):
EJB05_07027, EJB05_35014, EJB05_35017, EJB05_46535, EJB05_46570

Identifier: 17.1.3.1.8
Parent bin: Protein biosynthesis > ribosome biogenesis > small ribosomal subunit (SSU) > SSU proteome
